Pantothenate/CoA biosynthesis in Candidatus Blochmannia pennsylvanicus BPEN

Genome GCF_000011745.1 (Gammaproteobacteria); 4 of 13 orthologous groups present.

- CoaA, Pantothenate kinase (COG1072; EC 2.7.1.33): BPEN_RS00940 (WP_011282736.1, 313 aa)
- CoaBC, Phosphopantothenoylcysteine synthetase (COG0452; EC 4.1.1.36;EC 6.3.2.5): BPEN_RS03145 (WP_011283146.1, 402 aa)
- CoaD, Phosphopantetheine adenylyltransferase (COG0669; EC 2.7.7.3): BPEN_RS03130 (WP_011283143.1, 171 aa)
- CoaE, Dephospho-CoA kinase (COG0237; EC 2.7.1.24): BPEN_RS00750 (WP_011282700.1, 212 aa)
Not found in this genome: PanB (COG0413), PanE (COG1893), PanD (COG0853), GadA (COG0076), PanC (COG0414), aPPS (COG1701), PanK (COG5146), PoK (COG1829), CAB4 (COG1019)
